UMP biosynthesis via de novo pathway in Alicyclobacillus hesperidum

Class: Pyrimidine metabolism. Proteins placed by automatic annotation (unreviewed entries).

Sub-pathway: (S)-dihydroorotate from bicarbonate
Step 1 of 3: carbamoyl-phosphate synthase (glutamine-hydrolyzing) (EC 6.3.5.5); glutaminase (EC 3.5.1.2). Genes: carA (SAMN04489725_10948, A0A1H2UXD8)
  hydrogencarbonate + L-glutamine + 2 ATP + H2O = carbamoyl phosphate + L-glutamate + 2 ADP + phosphate + 2 H(+) [RHEA:18633]
  L-glutamine + H2O = L-glutamate + NH4(+) [RHEA:15889]
Step 1 of 3: carbamoyl-phosphate synthase (glutamine-hydrolyzing) (EC 6.3.5.5); carbamoyl-phosphate synthase (ammonia) (EC 6.3.4.16). Genes: carB (SAMN04489725_10947, A0A1H2UYK9)
  hydrogencarbonate + L-glutamine + 2 ATP + H2O = carbamoyl phosphate + L-glutamate + 2 ADP + phosphate + 2 H(+) [RHEA:18633]
  hydrogencarbonate + NH4(+) + 2 ATP = carbamoyl phosphate + 2 ADP + phosphate + 2 H(+) [RHEA:18029]
Step 2 of 3: aspartate carbamoyltransferase (EC 2.1.3.2). Genes: SAMN04489725_10950 (A0A1H2UXG3)
  carbamoyl phosphate + L-aspartate = N-carbamoyl-L-aspartate + phosphate + H(+) [RHEA:20013]
Step 3 of 3: dihydroorotase (EC 3.5.2.3). Genes: pyrC (SAMN04489725_10949, A0A1H2UYP7)
  (S)-dihydroorotate + H2O = N-carbamoyl-L-aspartate + H(+) [RHEA:24296]

Sub-pathway: orotate from (S)-dihydroorotate (quinone route)
Step 1 of 1: dihydroorotate dehydrogenase (quinone) (EC 1.3.5.2); dihydroorotate dehydrogenase (NAD(+)) (EC 1.3.1.14). Genes: pyrD (SAMN04489725_10389, A0A1H2RPG9)
  (S)-dihydroorotate + a quinone = orotate + a quinol [RHEA:30187]
  (S)-dihydroorotate + NAD(+) = orotate + NADH + H(+) [RHEA:13513]

Sub-pathway: UMP from orotate
Step 1 of 2: orotate phosphoribosyltransferase (EC 2.4.2.10). Genes: pyrE (SAMN04489725_10945, A0A1H2UX36)
  orotidine 5'-phosphate + diphosphate = orotate + 5-phospho-alpha-D-ribose 1-diphosphate [RHEA:10380]
Step 2 of 2: orotidine-5'-phosphate decarboxylase (EC 4.1.1.23). Genes: pyrF (SAMN04489725_10946, A0A1H2UX85)
  orotidine 5'-phosphate + H(+) = UMP + CO2 [RHEA:11596]
